One subsystem of Lelliottia_amnigena_S18_bc18_testmultiplegenomes (TheMEMOLab/SalmonMicrobialGenomeAtlas_SMGA), a genome-scale metabolic model of Lelliottia amnigena: 4 reactions and 4 genes.
The model file names no subsystems; reactions are grouped by the subsystem or pathway that their identifiers have in BiGG, VMH, KEGG or MetaCyc, so a group may be only a fragment of its pathway.

reaction | equation | compartment | EC | gene rule | PMID
dTDP 4 amino 4 6 dideoxy D galactose 2 oxoglutarate aminotransferase | 2-Oxoglutarate + DTDP-4-amino-4,6-dideoxy-D-galactose <=> L-Glutamate + DTDP-4-dehydro-6-deoxy-D-glucose | cytosol | 2.6.1.-, 2.6.1.33, 2.6.1.59 | Lelliottia_amnigena_S18_bc18__testmultiplegenomes.RAST.CDS.2655 | -
UDP N acetyl D glucosamine undecaprenyl phosphate N acetyl D glucosamine phosphotransferase | UDP-N-acetyl-D-glucosamine + Undecaprenyl phosphate <=> UMP + Undecaprenyl diphospho N-acetyl-glucosamine | cytosol | 2.7.8.33 | Lelliottia_amnigena_S18_bc18__testmultiplegenomes.RAST.CDS.2660 | -
TDPFUCACTRANS RXNc | Acetyl-CoA + DTDP-4-amino-4,6-dideoxy-D-galactose => H+ + CoA + DTDP-4-acetamido-4,6-dideoxy-D-galactose | cytosol | 2.3.1.-, 2.3.1.210 | Lelliottia_amnigena_S18_bc18__testmultiplegenomes.RAST.CDS.2656 | -
FUC4NACTRANS RXNc | Undecaprenyl-diphospho-N-acetylglucosamine-N-acetylmannosaminuronate + DTDP-4-acetamido-4,6-dideoxy-D-galactose <=> DTDP + Undecaprenyl-diphospho N-acetylglucosamine-N-acetylmannosaminuronate-N-acetamido-4,6-dideoxy-D-galactose | cytosol | 2.4.1.-, 2.4.1.325 | Lelliottia_amnigena_S18_bc18__testmultiplegenomes.RAST.CDS.2653 | -

Genes: Lelliottia_amnigena_S18_bc18__testmultiplegenomes.RAST.CDS.2655, Lelliottia_amnigena_S18_bc18__testmultiplegenomes.RAST.CDS.2653, Lelliottia_amnigena_S18_bc18__testmultiplegenomes.RAST.CDS.2660, Lelliottia_amnigena_S18_bc18__testmultiplegenomes.RAST.CDS.2656

Subsystem: enterobacterial common antigen biosynthesis